Organism: Nyctibius grandis. Proteins placed by automatic annotation (unreviewed entries).

Sub-pathway: xanthine from guanine
Step 1 of 1: guanine deaminase (EC 3.5.4.3). Genes: Gda (NYCGRA_R11360, A0A7L2G4P7)
  guanine + H2O + H(+) = xanthine + NH4(+) [RHEA:14665]

Pathway: guanine degradation (purine metabolism) in Nyctibius grandis.
